MapMan bin: RNA biosynthesis > transcriptional regulation > C2C2 transcription factor superfamily > GATA trancription factor families > transcription factor (D-GATA)
Species: Amborella trichopoda
Database: MapMan bin assignment (PLAZA 5.0)
Identifier: 15.5.1.3.3
Parent bin: RNA biosynthesis > transcriptional regulation > C2C2 transcription factor superfamily > GATA trancription factor families

Genes assigned to this bin (3):
- ATR0684G033
- ATR0665G197
- ATR0626G374
